Pathway: Cysteine and methionine metabolism - Rhizobium anhuiense bv. trifolii
KEGG pathway raw00270
Organism: Rhizobium anhuiense bv. trifolii (Prokaryotes > Bacteria > Alphaproteobacteria > Rhizobium)
Derived from the reference map by orthology, which does not show that the pathway is active here.
Class: Metabolism > Amino acid metabolism

Cysteine and methionine are sulfur-containing amino acids. Cysteine is synthesized from serine through different pathways in different organism groups. In bacteria and plants, cysteine is converted from serine (via acetylserine) by transfer of hydrogen sulfide. In animals, methionine-derived homocysteine is used as sulfur source and its condensation product with serine (cystathionine) is converted to cysteine. Cysteine is metabolized to pyruvate in multiple routes. Methionine is an essential amino acid, which animals cannot synthesize. In bacteria and plants, methionine is synthesized from aspartate. S-Adenosylmethionine (SAM), synthesized from methionine and ATP, is a methyl group donor in many important transfer reactions including DNA methylation for regulation of gene expression. SAM may also be used to regenerate methionine in the methionine salvage pathway.

## Cysteine biosynthesis, serine => cysteine (module M00021, complete in this genome)
(1) L-Serine <=> O-Acetyl-L-serine. L-Serine + Acetyl-CoA <=> O-Acetyl-L-serine + CoA (R00586, EC 2.3.1.30). Catalysed by serine O-acetyltransferase: cysE (NE851_20015), cysE (NE851_30010), cysE (NE851_32735).
(2) O-Acetyl-L-serine + Hydrogen sulfide => L-Cysteine. O-Acetyl-L-serine + Hydrogen sulfide <=> L-Cysteine + Acetate (R00897, EC 2.5.1.47). Catalysed by cysteine synthase: cysK (NE851_11670), NE851_19225.

## Methionine biosynthesis, aspartate => homoserine => methionine (module M00017, partly present)
(1) L-Aspartate => 4-Phospho-L-aspartate. ATP + L-Aspartate <=> ADP + 4-Phospho-L-aspartate (R00480, EC 2.7.2.4). Catalysed by aspartate kinase: NE851_30700.
(2) 4-Phospho-L-aspartate => L-Aspartate 4-semialdehyde. L-Aspartate 4-semialdehyde + Orthophosphate + NADP+ <=> 4-Phospho-L-aspartate + NADPH + H+ (R02291, EC 1.2.1.11). Catalysed by aspartate-semialdehyde dehydrogenase: NE851_09585.
(3) L-Aspartate 4-semialdehyde <=> L-Homoserine. L-Homoserine + NAD+ <=> L-Aspartate 4-semialdehyde + NADH + H+ (R01773, EC 1.1.1.3). Catalysed by homoserine dehydrogenase: NE851_19850. Alternatively: L-Homoserine + NADP+ <=> L-Aspartate 4-semialdehyde + NADPH + H+ (R01775, EC 1.1.1.3). Catalysed by homoserine dehydrogenase: NE851_19850.
(4) L-Homoserine <=> O-Succinyl-L-homoserine. Succinyl-CoA + L-Homoserine <=> CoA + O-Succinyl-L-homoserine (R01777, EC 2.3.1.46). Catalysed by homoserine O-succinyltransferase/O-acetyltransferase: metA (NE851_09085).
(5) O-Succinyl-L-homoserine => L-Cystathionine. Reaction R03260. No gene is listed for this step.
(6) From the product of step 3: L-Homoserine => O-Phospho-L-homoserine. Reaction R01771. No gene is listed for this step.
(7) O-Phospho-L-homoserine => L-Cystathionine. Reaction R13363. No gene is listed for this step.
(8) L-Cystathionine => L-Homocysteine. L-Cystathionine + H2O <=> L-Homocysteine + Ammonia + Pyruvate (R01286, EC 4.4.1.13). Catalysed by cysteine-S-conjugate beta-lyase: NE851_19995.
(9) L-Homocysteine => L-Methionine. 5-Methyltetrahydrofolate + L-Homocysteine <=> Tetrahydrofolate + L-Methionine (R00946, EC 2.1.1.13). Catalysed by 5-methyltetrahydrofolate--homocysteine methyltransferase: metH (NE851_26265).

## Methionine degradation (module M00035, partly present)
(1) L-Methionine => S-Adenosyl-L-methionine. Orthophosphate + Diphosphate + S-Adenosyl-L-methionine <=> ATP + L-Methionine + H2O (R00177, EC 2.5.1.6). Catalysed by S-adenosylmethionine synthetase: metK (NE851_11905).
(2) S-Adenosyl-L-methionine => S-Adenosyl-L-homocysteine. Reaction R04858. No gene is listed for this step.
(3) S-Adenosyl-L-homocysteine => L-Homocysteine. S-Adenosyl-L-homocysteine + H2O <=> Adenosine + L-Homocysteine (R00192, EC 3.13.2.1). Catalysed by adenosylhomocysteinase: ahcY (NE851_09885), NE851_14250.
(4) L-Serine + L-Homocysteine => L-Cystathionine. Reaction R01290. No gene is listed for this step.

## Further reactions
5'-Methylthioadenosine => 5-Methylthio-D-ribose. 5'-Methylthioadenosine + H2O <=> Adenine + 5-Methylthio-D-ribose (R01401, EC 3.2.2.9). Catalysed by adenosylhomocysteine nucleosidase: NE851_11510.
5'-Methylthioadenosine => S-Methyl-5-thio-D-ribose 1-phosphate. 5'-Methylthioadenosine + Orthophosphate <=> Adenine + S-Methyl-5-thio-D-ribose 1-phosphate (R01402, EC 2.4.2.28). Catalysed by purine-nucleoside/S-methyl-5'-thioadenosine phosphorylase / adenosine deaminase: pgeF (NE851_26805).
4-Methylthio-2-oxobutanoic acid => L-Methionine. 4-Methylthio-2-oxobutanoic acid + L-Glutamate <=> L-Methionine + 2-Oxoglutarate (R07396, EC 2.6.1.57). Catalysed by aromatic-amino-acid transaminase: NE851_34740.
S-Adenosyl-L-homocysteine => S-Ribosyl-L-homocysteine. S-Adenosyl-L-homocysteine + H2O <=> S-Ribosyl-L-homocysteine + Adenine (R00194, EC 3.2.2.9). Catalysed by adenosylhomocysteine nucleosidase: NE851_11510.
L-Methionine => Methanethiol. L-Methionine + H2O <=> Methanethiol + Ammonia + 2-Oxobutanoate (R00654, EC 4.4.1.11). Catalysed by methionine-gamma-lyase: NE851_08390, NE851_32755.
Methanethiol => L-Methionine. O-Acetyl-L-homoserine + Methanethiol <=> L-Methionine + Acetate (R00651, EC 2.5.1.49). Catalysed by O-acetylhomoserine (thiol)-lyase: NE851_18180.
S-Adenosyl-L-methionine => N-Acyl-L-homoserine lactone + 5'-Methylthioadenosine. Acyl-[acyl-carrier protein] + S-Adenosyl-L-methionine <=> Acyl-carrier protein + 5'-Methylthioadenosine + N-Acyl-L-homoserine lactone (R08940, EC 2.3.1.184). Catalysed by acyl homoserine lactone synthase: NE851_26350; acyl homoserine lactone synthase: NE851_33445; acyl homoserine lactone synthase: traI (NE851_07850).
L-Homoserine => O-Acetyl-L-homoserine. Acetyl-CoA + L-Homoserine <=> CoA + O-Acetyl-L-homoserine (R01776, EC 2.3.1.31). Catalysed by homoserine O-succinyltransferase/O-acetyltransferase: metA.
O-Acetyl-L-homoserine => L-Homocysteine. O-Acetyl-L-homoserine + Hydrogen sulfide <=> L-Homocysteine + Acetate (R01287, EC 2.5.1.49). Catalysed by O-acetylhomoserine (thiol)-lyase: NE851_18180.
O-Acetyl-L-homoserine => L-Homocysteine. O-Acetyl-L-homoserine + Thiosulfate + Thioredoxin + H+ <=> L-Homocysteine + Sulfite + Thioredoxin disulfide + Acetate (R02026). Catalysed by O-acetylhomoserine (thiol)-lyase: NE851_18180.
2-Oxobutanoate <=> (S)-2-Aminobutanoate. (S)-2-Aminobutanoate + 2-Oxoglutarate <=> 2-Oxobutanoate + L-Glutamate (R10991, EC 2.6.1.42). Catalysed by branched-chain amino acid aminotransferase: NE851_16200, NE851_25425.
(S)-2-Aminobutanoate => gamma-L-Glutamyl-L-2-aminobutyrate. ATP + L-Glutamate + (S)-2-Aminobutanoate <=> ADP + Orthophosphate + gamma-L-Glutamyl-L-2-aminobutyrate (R10993, EC 6.3.2.2). Catalysed by glutamate---cysteine ligase: NE851_14225.
O-Succinyl-L-homoserine => L-Homocysteine. O-Succinyl-L-homoserine + Hydrogen sulfide <=> L-Homocysteine + Succinate (R01288, EC 2.5.1.-). Catalysed by O-succinylhomoserine sulfhydrylase: NE851_12705.
L-Cysteine <=> Pyruvate. L-Cysteine + H2O <=> Hydrogen sulfide + Pyruvate + Ammonia (R00782, EC 4.4.1.13). Catalysed by cysteine-S-conjugate beta-lyase: NE851_19995.
3-Sulfino-L-alanine => 3-Sulfinylpyruvate. 3-Sulfino-L-alanine + 2-Oxoglutarate <=> 3-Sulfinylpyruvate + L-Glutamate (R02619, EC 2.6.1.1). Catalysed by aspartate aminotransferase: NE851_06775, NE851_26685, NE851_33365, NE851_34390.
Mercaptopyruvate => Pyruvate. Mercaptopyruvate + Thioredoxin <=> Hydrogen sulfide + Pyruvate + Thioredoxin disulfide (R03105, EC 2.8.1.2). Catalysed by thiosulfate/3-mercaptopyruvate sulfurtransferase: sseA (NE851_19215).
L-Cysteine <=> Mercaptopyruvate. L-Cysteine + 2-Oxoglutarate <=> Mercaptopyruvate + Glutamate (R00896, EC 2.6.1.1). Catalysed by aspartate aminotransferase: NE851_06775, NE851_26685, NE851_33365, NE851_34390.
L-Cysteate <=> 3-Sulfopyruvate. L-Cysteate + 2-Oxoglutarate <=> 3-Sulfopyruvate + L-Glutamate (R02433, EC 2.6.1.1). Catalysed by aspartate aminotransferase: NE851_06775, NE851_26685, NE851_33365, NE851_34390.
L-Cystine => Thiocysteine. L-Cystine + H2O <=> Pyruvate + Ammonia + Thiocysteine (R02408, EC 4.4.1.13). Catalysed by cysteine-S-conjugate beta-lyase: NE851_19995.
L-Serine => Dehydroalanine. L-Serine <=> Dehydroalanine + H2O (R00590, EC 4.3.1.17). Catalysed by L-serine dehydratase: NE851_21620; L-serine/L-threonine ammonia-lyase: NE851_09545.
O-Phospho-L-serine <=> 3-Phosphonooxypyruvate. O-Phospho-L-serine + 2-Oxoglutarate <=> 3-Phosphonooxypyruvate + L-Glutamate (R04173, EC 2.6.1.52). Catalysed by phosphoserine aminotransferase: NE851_28990.
3-Phosphonooxypyruvate <=> 3-Phospho-D-glycerate. 3-Phospho-D-glycerate + NAD+ <=> 3-Phosphonooxypyruvate + NADH + H+ (R01513, EC 1.1.1.95). Catalysed by D-3-phosphoglycerate dehydrogenase / 2-oxoglutarate reductase: serA (NE851_01350), serA (NE851_28985).
O-Phospho-L-serine => L-Cysteine. O-Phospho-L-serine + Hydrogen sulfide <=> L-Cysteine + Orthophosphate (R07274, EC 2.5.1.47). Catalysed by cysteine synthase: cysK, NE851_19225.
1-Aminocyclopropane-1-carboxylate => 2-Oxobutanoate. 1-Aminocyclopropane-1-carboxylate + H2O <=> 2-Oxobutanoate + Ammonia (R00997, EC 3.5.99.7). Catalysed by 1-aminocyclopropane-1-carboxylate deaminase: NE851_08125.
(2R)-3-Sulfolactate <=> 3-Sulfopyruvate. (2R)-3-Sulfolactate + NAD+ <=> 3-Sulfopyruvate + NADH + H+ (R07136, EC 1.1.1.37). Catalysed by malate dehydrogenase: mdh (NE851_31495).

## Compounds on the reference map, across all species
S-Adenosyl-L-methionine; S-Adenosyl-L-homocysteine; Pyruvate; L-Alanine; L-Aspartate; Glutathione; Sulfate; L-Serine; L-Methionine; Sulfite; L-Cysteine; 2-Oxobutanoate; L-Homocysteine; 5'-Methylthioadenosine; 3-Phospho-D-glycerate; L-Homoserine; Hydrogen sulfide; Methanethiol; L-Aspartate 4-semialdehyde; L-Cystine; L-Cysteate; 3-Sulfino-L-alanine; D-Cysteine; Mercaptopyruvate; O-Acetyl-L-serine; O-Phospho-L-serine; O-Acetyl-L-homoserine; O-Succinyl-L-homoserine; S-Adenosylmethioninamine; 4-Methylthio-2-oxobutanoic acid; 1-Aminocyclopropane-1-carboxylate; L-Homocystine; Thiocysteine; Dehydroalanine; L-Cystathionine; (S)-2-Aminobutanoate; L-Methionine S-oxide; 4-Phospho-L-aspartate; 5-Methylthio-D-ribose; N-Formylmethionine; 3-Phosphonooxypyruvate; S-Inosyl-L-homocysteine; S-Ribosyl-L-homocysteine; S-Methyl-5-thio-D-ribose 1-phosphate; S-Methyl-5-thio-D-ribulose 1-phosphate; Nicotianamine; Aminoacyl-L-methionine; S-Glutathionyl-L-cysteine; 3-Sulfinylpyruvate; 3-Sulfopyruvate; 3-Mercaptolactate; S-Sulfo-L-cysteine; Ethylene; 3-(Methylthio)propanoate; Sulfur dioxide; 1-Deoxy-D-xylulose 5-phosphate; HSO3-; (S)-3-Sulfolactate; (2R)-3-Sulfolactate; 1,2-Dihydroxy-5-(methylthio)pent-1-en-3-one; 2,3-Diketo-5-methylthiopentyl-1-phosphate; 2-Hydroxy-3-keto-5-methylthiopentenyl-1-phosphate; N-Acyl-L-homoserine lactone; 5'-S-Methyl-5'-thioinosine; gamma-L-Glutamyl-L-2-aminobutyrate; Ophthalmate; S-Methyl-1-thio-D-xylulose 5-phosphate

## Modules complete in this genome
Cysteine biosynthesis, serine => cysteine (M00021)

## Related pathways
Glycolysis / Gluconeogenesis; Alanine, aspartate and glutamate metabolism; Glycine, serine and threonine metabolism; Valine, leucine and isoleucine biosynthesis; Taurine and hypotaurine metabolism; Glutathione metabolism; Pyruvate metabolism; Propanoate metabolism; Pantothenate and CoA biosynthesis; Terpenoid backbone biosynthesis; Sulfur metabolism
